Tetrahydrofolate biosynthesis in Cohnella herbarum

Class: Cofactor biosynthesis. Proteins placed by automatic annotation (unreviewed entries).

Sub-pathway: 2-amino-4-hydroxy-6-hydroxymethyl-7,8-dihydropteridine diphosphate from 7,8-dihydroneopterin triphosphate
Step 3 of 4: dihydroneopterin aldolase (EC 4.1.2.25). Genes: folB (HH215_23700, A0A7Z2VMM4)
  7,8-dihydroneopterin = 6-hydroxymethyl-7,8-dihydropterin + glycolaldehyde [RHEA:10540]
Step 4 of 4: 2-amino-4-hydroxy-6-hydroxymethyldihydropteridine diphosphokinase (EC 2.7.6.3). Genes: folK (HH215_23705, A0A7Z2VMY6)
  6-hydroxymethyl-7,8-dihydropterin + ATP = (7,8-dihydropterin-6-yl)methyl diphosphate + AMP + H(+) [RHEA:11412]

Sub-pathway: 7,8-dihydrofolate from 2-amino-4-hydroxy-6-hydroxymethyl-7,8-dihydropteridine diphosphate and 4-aminobenzoate
Step 1 of 2: dihydropteroate synthase (EC 2.5.1.15). Genes: folP (HH215_23695, A0A7Z2ZRP6)
  (7,8-dihydropterin-6-yl)methyl diphosphate + 4-aminobenzoate = 7,8-dihydropteroate + diphosphate [RHEA:19949]

Sub-pathway: 5,6,7,8-tetrahydrofolate from 7,8-dihydrofolate
Step 1 of 1: dihydrofolate reductase (EC 1.5.1.3). Genes: HH215_04805 (A0A7Z2VGB0)
  (6S)-5,6,7,8-tetrahydrofolate + NADP(+) = 7,8-dihydrofolate + NADPH + H(+) [RHEA:15009]
